Methionine biosynthesis in Lautropia mirabilis NCTC12852

Genome GCF_900637555.1 (Betaproteobacteria); 7 of 10 orthologous groups present.

- ThrA, Homoserine dehydrogenase (COG0460; EC 1.1.1.3): EL249_RS10885 (WP_005672403.1, 436 aa)
- MetC, Cystathionine gamma-synthase (COG0626; EC 2.5.1.48): EL249_RS03065 (WP_197721600.1, 397 aa), EL249_RS07665 (WP_005673312.1, 432 aa)
- MET17, O-acetylhomoserine sulfhydrylase (COG2873; EC 2.5.1.49): EL249_RS07845 (WP_005673269.1, 423 aa)
- MetE, Methionine synthase II (cobalamin-independent) (COG0620; EC 2.1.1.14): EL249_RS00430 (WP_040532189.1, 803 aa)
- MetH1, Methionine synthase I (cobalamin-dependent), methyltransferase domain (COG0646; EC 2.1.1.13): EL249_RS02420 (WP_005674567.1, 1260 aa)
- MetH2, Methionine synthase I, cobalamin-binding domain (COG1410; EC 2.1.1.13): EL249_RS02420 (WP_005674567.1, 1260 aa)
- MetK, S-adenosylmethionine synthetase (COG0192; EC 2.5.1.6): EL249_RS01665 (WP_148669032.1, 388 aa)
Not found in this genome: MetA (COG1897), MET2 (COG2021), MetK2 (COG1812)
